# Protein homeostasis > ubiquitin-proteasome system > ubiquitin-fold protein conjugation > ubiquitin conjugation (ubiquitylation) > ubiquitin-ligase E3 activities > RING-domain E3 ligase activities > RING-v-class E3 ligase

Organism: Vaccinium macrocarpon
Source: MapMan bin assignment (PLAZA 5.0)

Genes assigned to this bin (12):
- vmacro20034
- vmacro03195
- vmacro18060
- vmacro17541
- vmacro15273
- vmacro05493
- vmacro02408
- vmacro00702
- vmacro16546
- vmacro08720
- vmacro08747
- vmacro01430

Identifier: 19.2.2.1.4.3.4
Parent bin: Protein homeostasis > ubiquitin-proteasome system > ubiquitin-fold protein conjugation > ubiquitin conjugation (ubiquitylation) > ubiquitin-ligase E3 activities > RING-domain E3 ligase activities
